# H2ac25
Organism: Rattus norvegicus (translated from human by orthology)
Evidence: text mining, prediction, high-throughput screens or automatic expansion of pathway diagrams; not curated as such by hand
Identifier: Q4FZT6
Protein name: Histone H2A type 3

Text-mined or predicted regulation:
1. A0A8I6AW38 acts on H2ac25 [REACH; PMID 21501031, 25590866, 25849309, 28870132]
2. LOC102553848 acts on H2ac25 [REACH; PMID 21501031, 25590866, 25849309, 28870132]
3. Ccdc6 acts on H2ac25 [REACH; PMID 22655027, 24059746, 25970781]
4. Hmga2 acts on H2ac25 [REACH, Sparser; PMID 17222355, 26045162, 29914080]
5. A6JM14 acts on H2ac25 [REACH; PMID 25487737, 26500027]
6. Aurkb (Aurora kinase B) acts on H2ac25 [REACH, RLIMS-P, Sparser; PMID 27389782, 31982864]
7. Pbk acts on H2ac25 [REACH, RLIMS-P, Sparser; PMID 27016423, 28404919]
8. Tp53 (Cellular tumor antigen p53) acts on H2ac25 [REACH; PMID 15177039, 24413150]
9. A0A0G2K8L3 acts on H2ac25 [REACH; PMID 26633535]
10. A0A0U5J7B5 acts on H2ac25 [REACH, Sparser; PMID 25277183]
11. A0A8I6A306 acts on H2ac25 [REACH; PMID 35258628]
12. A0A8I6AJB8 acts on H2ac25 [REACH; PMID 23240041]
13. A0A8I6AMA1 acts on H2ac25 [REACH; PMID 26068589]
14. A6HHT5 acts on H2ac25 [Reactome; PMID 17312021]
15. Apc acts on H2ac25 [RLIMS-P; PMID 18454178]
16. Egf acts on H2ac25 [RLIMS-P, Sparser; PMID 21224359]
17. Eln acts on H2ac25 [Sparser; PMID 23772364]
18. Ets2 acts on H2ac25 [REACH, Sparser; PMID 22247964]
19. F1M556 acts on H2ac25 [REACH, Sparser; PMID 27558312]
20. Fbp1 (Fructose-1,6-bisphosphatase 1) acts on H2ac25 [REACH; PMID 29312595]
21. Fn1 acts on H2ac25 [REACH; PMID 21567080]
22. Fos (Protein c-Fos) acts on H2ac25 [REACH; PMID 33256213]
23. Igbp1 (Immunoglobulin-binding protein 1) acts on H2ac25 [Sparser; PMID 33737606]
24. Itga4 acts on H2ac25 [Sparser; PMID 33737606]
25. Prkca acts on H2ac25 [NetworKIN; PMID 17570479]
26. Prkg1 acts on H2ac25 [NetworKIN; PMID 17570479]
27. Ran (GTP-binding nuclear protein Ran) acts on H2ac25 [REACH; PMID 26864624]
28. Rcc1 acts on H2ac25 [REACH; PMID 26864624]
29. Rpa2 (Replication protein A 32 kDa subunit) acts on H2ac25 [REACH; PMID 26183880]
30. Slk acts on H2ac25 [REACH; PMID 26941327]
31. Thg1l (Probable tRNA(His) guanylyltransferase) acts on H2ac25 [Sparser; PMID 26552700]
32. Timm8a (Mitochondrial import inner membrane translocase subunit Tim8 A) acts on H2ac25 [REACH, Sparser; PMID 27558312]
33. Tlk2 acts on H2ac25 [REACH; PMID 30101194]
34. Trim28 (Transcription intermediary factor 1-beta) acts on H2ac25 [REACH; PMID 26864624]
35. Signalling regulators without a cited paper, each acts on H2ac25: Eya4 [Reactome]
36. Fos (Protein c-Fos) regulates transcription of H2ac25 [ENCODE-proximal, PAZAR, DoRothEA confidence D; PMID 20139302]
37. Lef1 induces transcription of H2ac25 [ExTRI; PMID 22431734]
38. Tbp regulates transcription of H2ac25 [ENCODE-proximal, PAZAR, DoRothEA confidence D; PMID 7642525]
39. Transcription factors without a cited paper, each regulates transcription of H2ac25: A0A8I5ZMQ8 [ENCODE-distal, ENCODE-proximal, PAZAR, DoRothEA confidence D]; A6IXY6, A6JIQ4, A6K7B1, A6KID6, Fosl2, Hnf4g, Rad21, Rxra [ENCODE-distal]; A6J8V5, A6JNT8, Bclaf1, Bdp1, Gata1, Gtf2b, Gtf2f1, Kat2a, Mxi1, Nelfe, Nfkb1, Nfya, Nfyb, Nr3c1, Polr3a, Sin3a, Sirt6, Srebf1, Taf1, Taf7, Tal1, Tcf12, Trim28, Yy1 [ENCODE-proximal]; A6JMJ5, A6JX14, Cebpd, Sp4, Thap1, Zfx [ReMap, DoRothEA confidence D]; A6KC47, Egr1, Esr1, Foxp1, Gata3, Tfap2c, Zfp263 [PAZAR, DoRothEA confidence D]; Cebpb, Ep300, Jun, Jund, Maff, Sp1 [ENCODE-distal, ENCODE-proximal]; Ets1 [ENCODE-proximal, PAZAR, ReMap, DoRothEA confidence D]; Foxa1 [ENCODE-distal, HOCOMOCO, JASPAR, PAZAR, DoRothEA confidence C]; Foxm1 [HOCOMOCO, ReMap, DoRothEA confidence C]; Gata2 [ENCODE-proximal, PAZAR, DoRothEA confidence D]; Hnf4a [ENCODE-distal, PAZAR, DoRothEA confidence D]; Irf3 [ENCODE-proximal, ReMap, DoRothEA confidence D]
40. Phosphorylation at Ser17 by A6J4J4 [REACH, Sparser; PMID 15279774, 22559321]; A0A8I6AMA1 [REACH; PMID 26068589]
41. Phosphorylation at Ser123 by Aurkb [REACH, RLIMS-P, Sparser; PMID 27389782, 31982864]